L-leucine biosynthesis in Rothia aeria

Class: Amino-acid biosynthesis. Proteins placed by automatic annotation (unreviewed entries).

Sub-pathway: L-leucine from 3-methyl-2-oxobutanoate
Step 2 of 4: 3-isopropylmalate dehydratase (EC 4.2.1.33). Genes: leuD (RA11412_2102, A0A2Z5R1R9)
  (2R,3S)-3-isopropylmalate = (2S)-2-isopropylmalate [RHEA:32287]
Step 4 of 4: branched-chain-amino-acid transaminase (EC 2.6.1.42). Genes: RA11412_1551 (A0A2Z5R008)
  L-valine + 2-oxoglutarate = 3-methyl-2-oxobutanoate + L-glutamate [RHEA:24813]
  L-leucine + 2-oxoglutarate = 4-methyl-2-oxopentanoate + L-glutamate [RHEA:18321]
  L-isoleucine + 2-oxoglutarate = (S)-3-methyl-2-oxopentanoate + L-glutamate [RHEA:24801]
